Pathway: Glycerolipid metabolism - Electrophorus electricus (electric eel)
KEGG pathway eee00561
Organism: Electrophorus electricus (electric eel) (Eukaryotes > Animals > Fishes > Gymnotiformes)
Genes are placed on KEGG's reference pathway by orthology. The organism may not use every step.
Class: Metabolism > Lipid metabolism

## Triacylglycerol biosynthesis (module M00089, complete in this genome)
Step 1: sn-Glycerol 3-phosphate => 1-Acyl-sn-glycerol 3-phosphate. sn-Glycerol 3-phosphate + Acyl-CoA <=> 1-Acyl-sn-glycerol 3-phosphate + CoA (R00851, EC 2.3.1.15). Catalysed by glycerol-3-phosphate O-acyltransferase 1/2: gpat2 (113567559), gpam (113587538); glycerol-3-phosphate O-acyltransferase 3/4: gpat3 (113570793), gpat4 (113582466), gpat4 (113586697), agpat9l (113589889).
Step 2: 1-Acyl-sn-glycerol 3-phosphate => Phosphatidate. Phosphatidate + CoA <=> 1-Acyl-sn-glycerol 3-phosphate + Acyl-CoA (R02241, EC 2.3.1.51). Catalysed by lysophosphatidate acyltransferase: agpat2 (113583951); lysocardiolipin and lysophospholipid acyltransferase: lclat1 (113575511); lysophospholipid acyltransferase 1/2: mboat2b (113570492), mboat1 (113587066); lysophosphatidic acid acyltransferase / lysophosphatidylinositol acyltransferase: agpat3 (113577502), agpat4 (113581423); lysophosphatidiate acyltransferase: agpat5 (113585784).
Step 3: Phosphatidate => 1,2-Diacyl-sn-glycerol. Phosphatidate + H2O <=> 1,2-Diacyl-sn-glycerol + Orthophosphate (R02239, EC 3.1.3.4). Catalysed by phospholipid phosphatase: plpp1b (113571030), plpp2a (113583394), plpp2b (113587215), ppap2d (113587307), plpp3 (113589710), plpp1a (113590382); phosphatidate phosphatase LPIN: lpin1b (113568114), zgc:123305 (113569658), lpin1a (113579854), lpin2 (113580120); diacylglycerol diphosphate phosphatase / phosphatidate phosphatase: plpp5 (113582502), plpp4 (113587614).
Step 4: 1,2-Diacyl-sn-glycerol => Triacylglycerol. Triacylglycerol + CoA <=> 1,2-Diacyl-sn-glycerol + Acyl-CoA (R02251, EC 2.3.1.20). Catalysed by diacylglycerol O-acyltransferase 1: dgat1b (113571147), dgat1a (113572060); diacylglycerol O-acyltransferase 2: dgat2 (113589528), mogat3b (113590600).

## Acylglycerol degradation (module M00098, complete in this genome)
Step 1: Triacylglycerol => 1,2-Diacyl-sn-glycerol. Triacylglycerol + H2O <=> 1,2-Diacyl-sn-glycerol + Fatty acid (R02250, EC 3.1.1.3). Catalysed by bile salt-stimulated lipase: cel.2 (113573745); patatin-like phospholipase domain-containing protein 3: pnpla3 (113583918); pancreatic triacylglycerol lipase: 113585675; patatin-like phospholipase domain-containing protein 2: pnpla2 (113588195); hepatic triacylglycerol lipase: lipcb (113571809), lipca (113575695); endothelial lipase: lipg (113587496).
Step 2: 1,2-Diacyl-sn-glycerol => 1-Acylglycerol. 1,2-Diacyl-sn-glycerol + H2O <=> 1-Acylglycerol + Fatty acid (R02687, EC 3.1.1.3). Catalysed by bile salt-stimulated lipase: cel.2; patatin-like phospholipase domain-containing protein 3: pnpla3; pancreatic triacylglycerol lipase: 113585675; patatin-like phospholipase domain-containing protein 2: pnpla2; hepatic triacylglycerol lipase: lipcb, lipca; endothelial lipase: lipg.
Step 3: 1-Acylglycerol => Glycerol. 1-Acylglycerol + H2O <=> Glycerol + Fatty acid (R01351, EC 3.1.1.23). Catalysed by acylglycerol lipase: mgll (113575859); abhydrolase domain-containing protein 16A: abhd16a (113583252).

## Further reactions
* Glycerol => sn-Glycerol 3-phosphate. ATP + Glycerol <=> ADP + sn-Glycerol 3-phosphate (R00847, EC 2.7.1.30). Catalysed by glycerol kinase: 113575342, gk (113590738).
* 1-Acylglycerol => 1-Acyl-sn-glycerol 3-phosphate. ATP + 1-Acylglycerol <=> ADP + 1-Acyl-sn-glycerol 3-phosphate (R02757, EC 2.7.1.94). Catalysed by acylglycerol kinase: agk (113573608).
* 1-Acylglycerol => 1,2-Diacyl-sn-glycerol. Acyl-CoA + 1-Acylglycerol <=> CoA + 1,2-Diacyl-sn-glycerol (R03755, EC 2.3.1.22). Catalysed by 2-acylglycerol O-acyltransferase 2: mogat2 (113589527); DGAT1/2-independent enzyme synthesizing storage lipids: tmem68 (113572020).
* 1,2-Diacyl-sn-glycerol => Phosphatidate. ATP + 1,2-Diacyl-sn-glycerol <=> ADP + Phosphatidate (R02240, EC 2.7.1.107). Catalysed by diacylglycerol kinase (ATP): dgki (113573543), dgkh (113577091), dgkg (113577099), si:dkey-172j4.3 (113578302), dgke (113578858), dgkzb (113584489), dgkza (113585611), dgkaa (113587243), dgkq (113588041), dgkd (113588553).
* Triacylglycerol => Fatty acid + 1,2-Diacyl-sn-glycerol. Glycerol + Fatty acid <=> Triacylglycerol (R01350, EC 3.1.1.34). Catalysed by lipoprotein lipase: lpla (113574503), lpl2a (113574524), lplb (113582888).
* 1-Acylglycerol => 1,2-Diacyl-sn-glycerol. 2,3-Dehydroacyl-CoA + 1-Acylglycerol <=> CoA + 1,2-Diacyl-sn-glycerol (R03756, EC 2.3.1.22). Catalysed by 2-acylglycerol O-acyltransferase 2: mogat2; DGAT1/2-independent enzyme synthesizing storage lipids: tmem68.
* Glycerone => Glycerone phosphate. ATP + Glycerone <=> ADP + Glycerone phosphate (R01011, EC 2.7.1.29). Catalysed by triose/dihydroxyacetone kinase / FAD-AMP lyase (cyclizing): tkfc (113573484).
* Glycerol <=> D-Glyceraldehyde. Glycerol + NAD+ <=> D-Glyceraldehyde + NADH + H+ (R01036, EC 1.1.1.21). Catalysed by aldehyde reductase: akr1b1.2 (113587784).
* D-Glyceraldehyde <=> D-Glycerate. D-Glyceraldehyde + NAD+ + H2O <=> D-Glycerate + NADH + H+ (R01752, EC 1.2.1.3). Catalysed by aldehyde dehydrogenase (NAD+): 113569715, aldh3a2a (113569716), aldh16a1 (113580269), aldh3a2b (113583152), aldh2 (113589456); aldehyde dehydrogenase family 9 member A1: aldh9a1b (113570097), aldh9a1a.1 (113581120); aldehyde dehydrogenase family 7 member A1: aldh7a1 (113589019).
* D-Glycerate => 2-Phospho-D-glycerate. D-Glycerate + ATP <=> 2-Phospho-D-glycerate + ADP (R08572, EC 2.7.1.165). Catalysed by glycerate 2-kinase: 113568904, glyctk (113568905).
* Glycerol <=> D-Glyceraldehyde. Glycerol + NADP+ <=> D-Glyceraldehyde + NADPH + H+ (R01041, EC 1.1.1.2, 1.1.1.21). Catalysed by alcohol dehydrogenase (NADP+): akr1a1b (113586153); aldehyde reductase: akr1b1.2.

## Compounds on the reference map, across all species
UDP-glucose; Acyl-CoA; sn-Glycerol 3-phosphate; D-Glucose 1-phosphate; Glycerone phosphate; Glycerol; Fatty acid; Acyl-[acyl-carrier protein]; Glycerone; 3-Phospho-D-glycerate; D-Glycerate; Phosphatidate; Triacylglycerol; D-Glyceraldehyde; 2-Phospho-D-glycerate; 1,2-Diacyl-sn-glycerol; 1-Acyl-sn-glycerol 3-phosphate; 3-Hydroxypropanal; 1-Acylglycerol; Acyl phosphate; Propane-1,3-diol; 1,2-Diacyl-3-beta-D-galactosyl-sn-glycerol; 3-D-Glucosyl-1,2-diacylglycerol; 2-Acyl-3-O-(beta-D-galactosyl)-sn-glycerol; 1,2-Diacyl-3-[3-(alpha-D-N-acetylneuraminyl)-beta-D-galactosyl]-sn-glycerol; 3-beta-D-Galactosyl-sn-glycerol; Digalactosyl-diacylglycerol; Acyl1-monogalactosyl-diacylglycerol; Diglucosyldiacylglycerol; Glycerophosphoglycoglycerolipid; Lipoteichoic acid; 1,2-Diacyl-3-alpha-D-glucosyl-sn-glycerol; alpha-Kojibiosyldiacylglycerol; UDP-6-sulfoquinovose; Sulfoquinovosyldiacylglycerol; Glycerophosphoglycoglycerolipid; Lipoteichoic acid; 1,2-Diacyl-3-O-[beta-D-galactosyl-(1->6)-beta-D-galactosyl]-sn-glycerol

## Modules complete in this genome
* Acylglycerol degradation (M00098)
* Triacylglycerol biosynthesis (M00089)

## Related pathways
* Glycolysis / Gluconeogenesis; Fatty acid degradation; Glycerophospholipid metabolism
